N(7)-methylguanine-tRNA biosynthesis in Sphingobium subterraneum

Class: tRNA modification. Proteins placed by automatic annotation (unreviewed entries).

Member: tRNA (guanine(46)-N(7))-methyltransferase (EC 2.1.1.33). Genes: trmB (FHS92_002882, A0A841J9E3)
  guanosine(46) in tRNA + S-adenosyl-L-methionine = N(7)-methylguanosine(46) in tRNA + S-adenosyl-L-homocysteine [RHEA:42708]
